MapMan bin: Protein modification > phosphorylation > CMGC protein kinase superfamily > CDK protein kinase families > protein kinase (CDKF/CDK20)
Species: Capsicum annuum
Database: MapMan bin assignment (PLAZA 5.0)
Identifier: 18.4.3.1.6
Parent bin: Protein modification > phosphorylation > CMGC protein kinase superfamily > CDK protein kinase families

Genes assigned to this bin (1):
- CAN.G1774.11
